Regulon: Tp3g31790 targets
Species: Thellungiella parvula
Database: PlantRegMap
Method: promoter scan with the factor's binding motif, no further support

Genes with the motif in their promoter (185):
Tp3g30320, Tp2g29090, Tp2g26840, Tp5g21080, Tp2g08480, Tp4g05660, Tp2g23310, Tp3g06840, Tp4g22610, Tp2g16880, Tp3g33740, Tp6g40540, Tp3g29670, Tp5g00620, Tp6g07500, Tp1g39600, Tp5g10850, Tp1g38810, Tp1g33940, Tp5g08950, Tp6g21640, Tp3g33330, Tp7g25590, Tp2g30660, Tp4g01380,
Tp1g28700, Tp1g08730, Tp6g35340, Tp6g24970, Tp1g06890, Tp7g31650, Tp1g01850, Tp2g22680, Tp1g16040, Tp3g12450, Tp3g30310, Tp1g05250, Tp6g07770, Tp2g06390, Tp7g07860, Tp7g00580, Tp7g37430, Tp7g13050, Tp5g36020, Tp7g24750, Tp6g00330, Tp3g28320, Tp6g08340, Tp4g01710, Tp4g10090,
Tp6g32480, Tp1g27120, Tp6g09620, Tp1g32580, Tp2g23370, Tp5g25640, Tp2g26160, Tp3g15720, Tp5g08580, Tp3g15220, Tp7g20310, Tp3g33700, Tp3g12510, Tp6g00580, Tp7g06630, Tp6g20060, Tp7g03590, Tp4g26680, Tp3g19680, Tp6g38300, Tp6g21800, Tp4g03290, Tp6g31040, Tp1g23290, Tp5g32320,
Tp3g29350, Tp4g10520, Tp3g19830, Tp6g03230, Tp7g35860, Tp7g21560, Tp1g12620, Tp7g09390, Tp7g05900, Tp7g24710, Tp7g06790, Tp3g11220, Tp1g33780, Tp2g19780, Tp7g31000, Tp7g35060, Tp3g32850, Tp3g14790, Tp3g14940, Tp6g04580, Tp7g12030, Tp5g23940, Tp3g06830, Tp5g13210, Tp6g29420,
Tp5g07420, Tp3g33710, Tp3g24290, Tp5g35530, Tp7g26780, Tp3g04700, Tp4g01320, Tp4g23870, Tp1g23920, Tp3g15210, Tp4g15270, Tp4g12330, Tp5g30430, Tp6g00540, Tp6g15140, Tp7g23090, Tp6g06230, Tp4g10770, Tp1g15540, Tp3g17000, Tp6g34740, Tp6g00750, Tp5g08220, Tp6g17160, Tp5g10720,
Tp1g10450, Tp3g29960, Tp3g11490, Tp1g23300, Tp5g32060, Tp6g34300, Tp7g11360, Tp4g24870, Tp2g00570, Tp5g05900, Tp2g19090, Tp1g33640, Tp1g33860, Tp4g28740, Tp1g01500, Tp5g10670, Tp3g20930, Tp1g20330, Tp3g23190, Tp1g24760, Tp1g21710, Tp4g24300, Tp7g16650, Tp7g16640, Tp4g05950,
Tp5g23130, Tp3g20940, Tp3g08980, Tp7g32760, Tp1g17360, Tp3g14080, Tp7g00900, Tp7g01680, Tp5g16580, Tp4g17390, Tp1g20560, Tp2g26170, Tp1g41130, Tp3g33340, Tp1g09310, Tp3g09580, Tp2g22970, Tp3g11090, Tp3g17470, Tp2g30650, Tp2g18450, Tp4g19450, Tp7g00500, Tp4g02610, Tp3g14930,
Tp5g32760, Tp7g03380, Tp2g15910, Tp5g22560, Tp6g15930, Tp1g06380, Tp5g29490, Tp6g00230, Tp3g24210, Tp4g28020
